MapMan bin: Vesicle trafficking > anterograde trafficking > vacuolar protein sorting > co-chaperone (GRV2)
Species: Beta vulgaris subsp. vulgaris
Database: MapMan bin assignment (MapMan store resource 534)
Identifier: 22.1.4.4
Parent bin: Vesicle trafficking > anterograde trafficking > vacuolar protein sorting

Genes assigned to this bin (1):
- bv8_190270_xckj
